# Ribosome - Sulfurospirillum halorespirans
KEGG pathway shal03010
Organism: Sulfurospirillum halorespirans (Prokaryotes > Bacteria > Campylobacterota > Sulfurospirillum)
The steps and any description are KEGG's general ones. This genome's genes are matched to them by orthology.
Class: Genetic Information Processing > Translation

Genes
  SHALO_2082: 16S ribosomal RNA [K01977]
  SHALO_2989: 16S ribosomal RNA [K01977]
  rrlA1 (SHALO_2077): 23S ribosomal RNA [K01980]
  rrlA2 (SHALO_2986): 23S ribosomal RNA [K01980]
  rrfA1 (SHALO_2076): 5S ribosomal RNA [K01985]
  rrfA2 (SHALO_2985): 5S ribosomal RNA [K01985]
  SHALO_0476: LSU ribosomal protein L1p (L10Ae) [K02863]
  SHALO_0477: LSU ribosomal protein L10p (P0) [K02864]
  SHALO_0475: LSU ribosomal protein L11p (L12e) [K02867]
  SHALO_2378: LSU ribosomal protein L13p (L13Ae) [K02871]
  SHALO_2426: LSU ribosomal protein L14p (L23e) [K02874]
  SHALO_2418: LSU ribosomal protein L15p (L27Ae) [K02876]
  SHALO_2429: LSU ribosomal protein L16p (L10e) [K02878]
  SHALO_2409: LSU ribosomal protein L17p [K02879]
  SHALO_2420: LSU ribosomal protein L18p (L5e) [K02881]
  SHALO_2029: LSU ribosomal protein L19p [K02884]
  SHALO_2433: LSU ribosomal protein L2p (L8e) [K02886]
  SHALO_0127: LSU ribosomal protein L20p [K02887]
  SHALO_0669: LSU ribosomal protein L21p [K02888]
  SHALO_2431: LSU ribosomal protein L22p (L17e) [K02890]
  SHALO_2434: LSU ribosomal protein L23p (L23Ae) [K02892]
  SHALO_2425: LSU ribosomal protein L24p (L26e) [K02895]
  SHALO_0253: LSU ribosomal protein L25p [K02897]
  SHALO_0670: LSU ribosomal protein L27p [K02899]
  SHALO_2428: LSU ribosomal protein L29p (L35e) [K02904]
  SHALO_2436: LSU ribosomal protein L3p (L3e) [K02906]
  SHALO_0208: LSU ribosomal protein L31p [K02909]
  SHALO_0272: LSU ribosomal protein L32p [K02911]
  SHALO_0126: LSU ribosomal protein L35p [K02916]
  SHALO_2414: 50S ribosomal protein L36 [K02919]
  SHALO_2435: LSU ribosomal protein L4p (L1e) [K02926]
  SHALO_2424: LSU ribosomal protein L5p (L11e) [K02931]
  SHALO_2421: LSU ribosomal protein L6p (L9e) [K02933]
  SHALO_0478: LSU ribosomal protein L7/L12 (P1/P2) [K02935]
  SHALO_1469: LSU ribosomal protein L9p [K02939]
  SHALO_0802: SSU ribosomal protein S1p [K02945]
  SHALO_2437: SSU ribosomal protein S10p (S20e) [K02946]
  SHALO_2412: SSU ribosomal protein S11p (S14e) [K02948]
  SHALO_0481: SSU ribosomal protein S12p (S23e) [K02950]
  SHALO_2413: SSU ribosomal protein S13p (S18e) [K02952]
  SHALO_2423: SSU ribosomal protein S14p (S29e), Zinc-independent [K02954]
  SHALO_1718: SSU ribosomal protein S15 [K02956]
  SHALO_2033: SSU ribosomal protein S16p [K02959]
  SHALO_2427: SSU 30S ribosomal protein S17 [K02961]
  SHALO_1119: SSU ribosomal protein S18p [K02963]
  SHALO_2432: SSU 30S ribosomal protein S19 [K02965]
  SHALO_0556: SSU ribosomal protein S2p (SAe) [K02967]
  SHALO_0118: SSU ribosomal protein S20p [K02968]
  SHALO_0130: SSU ribosomal protein S21p [K02970]
  SHALO_2430: SSU ribosomal protein S3p (S3e) [K02982]
  SHALO_2411: SSU ribosomal protein S4p (S9e) [K02986]
  SHALO_2419: SSU ribosomal protein S5p (S2e) [K02988]
  SHALO_1121: SSU ribosomal protein S6p [K02990]
  SHALO_0482: SSU ribosomal protein S7p (S5e) [K02992]
  SHALO_2422: SSU ribosomal protein S8p (S15Ae) [K02994]
  SHALO_2377: SSU ribosomal protein S9p (S16e) [K02996]
